L-proline biosynthesis in Phytopseudomonas flavescens

Class: Amino-acid biosynthesis. Proteins placed by automatic annotation (unreviewed entries).

Sub-pathway: L-glutamate 5-semialdehyde from L-glutamate
Step 1 of 2: glutamate 5-kinase (EC 2.7.2.11). Genes: proB (FHR27_003361, A0A7Z0BS15)
  L-glutamate + ATP = L-glutamyl 5-phosphate + ADP [RHEA:14877]
Step 2 of 2: glutamate-5-semialdehyde dehydrogenase (EC 1.2.1.41). Genes: proA (FHR27_005161, A0A7Z0BTS8)
  L-glutamate 5-semialdehyde + phosphate + NADP(+) = L-glutamyl 5-phosphate + NADPH + H(+) [RHEA:19541]

Sub-pathway: L-proline from L-glutamate 5-semialdehyde
Step 1 of 1: pyrroline-5-carboxylate reductase (EC 1.5.1.2). Genes: proC (FHR27_004554, A0A7Y9XTE0)
  L-proline + NADP(+) = (S)-1-pyrroline-5-carboxylate + NADPH + 2 H(+) [RHEA:14109]
  L-proline + NAD(+) = (S)-1-pyrroline-5-carboxylate + NADH + 2 H(+) [RHEA:14105]
